Pathway: Mismatch repair - Paraburkholderia sabiae
KEGG pathway psaa03430
Organism: Paraburkholderia sabiae (Prokaryotes > Bacteria > Betaproteobacteria > Paraburkholderia)
The steps and any description are KEGG's general ones. This genome's genes are matched to them by orthology.
Class: Genetic Information Processing > Replication and repair

DNA mismatch repair (MMR) is a highly conserved biological pathway that plays a key role in maintaining genomic stability. MMR corrects DNA mismatches generated during DNA replication, thereby preventing mutations from becoming permanent in dividing cells. MMR also suppresses homologous recombination and was recently shown to play a role in DNA damage signaling. Defects in MMR are associated with genome-wide instability, predisposition to certain types of cancer including HNPCC, resistance to certain chemotherapeutic agents, and abnormalities in meiosis and sterility in mammalian systems. The Escherichia coli MMR pathway has been extensively studied and is well characterized. In E. coli, the mismatch-activated MutS-MutL-ATP complex licenses MutH to incise the nearest unmethylated GATC sequence. UvrD and an exonuclease generate a gap. This gap is filled by pol III and DNA ligase. The GATC sites are then methylated by Dam. Several human MMR proteins have been identified based on their homology to E. coli MMR proteins. These include human homologs of MutS and MutL. Although E. coli MutS and MutL proteins are homodimers, human MutS and MutL homologs are heterodimers. The role of hemimethylated dGATC sites as a signal for strand discrimination is not conserved from E. coli to human. Human MMR is presumed to be nick-directed in vivo, and is thought to discriminate daughter and template strands using a strand-specific nick.

## Genes
- mutS (QEN71_06085): DNA mismatch repair protein MutS [K03555]
- mutL (QEN71_26430): DNA mismatch repair endonuclease MutL [K03572]
- QEN71_04400: ATP-dependent helicase [K03657; EC 5.6.2.4]
- QEN71_05110: 3'-5' exonuclease [K03657; EC 5.6.2.4]
- xseA (QEN71_02835): exodeoxyribonuclease VII large subunit [K03601; EC 3.1.11.6]
- QEN71_15240: exodeoxyribonuclease VII small subunit [K03602; EC 3.1.11.6]
- recJ (QEN71_05835): single-stranded-DNA-specific exonuclease RecJ [K07462; EC 3.1.-.-]
- QEN71_01835: single-stranded DNA-binding protein [K03111]
- dnaE (QEN71_24465): DNA polymerase III subunit alpha [K02337; EC 2.7.7.7]
- dnaN (QEN71_00010): DNA polymerase III subunit beta [K02338; EC 2.7.7.7]
- QEN71_22290: DNA polymerase III subunit gamma/tau [K02343; EC 2.7.7.7]
- holA (QEN71_26940): DNA polymerase III subunit delta [K02340; EC 2.7.7.7]
- QEN71_21805: DNA polymerase III subunit delta' [K02341; EC 2.7.7.7]
- QEN71_03705: exonuclease domain-containing protein [K02342; EC 2.7.7.7]
- dnaQ (QEN71_04745): DNA polymerase III subunit epsilon [K02342; EC 2.7.7.7]
- QEN71_25195: DNA polymerase III subunit chi [K02339; EC 2.7.7.7]
- ligA (QEN71_06395): NAD-dependent DNA ligase LigA [K01972; EC 6.5.1.2]
